L-valine biosynthesis in Flavobacterium haoranii

Class: Amino-acid biosynthesis. Proteins placed by automatic annotation (unreviewed entries).

Sub-pathway: L-valine from pyruvate
Step 1 of 4: acetolactate synthase (EC 2.2.1.6). Genes: SAMN05444337_1889 (A0A1M6IW16), SAMN05444337_1890 (A0A1M6IW30)
  2 pyruvate + H(+) = (2S)-2-acetolactate + CO2 [RHEA:25249]
Step 3 of 4: dihydroxy-acid dehydratase (EC 4.2.1.9). Genes: ilvD (SAMN05444337_1888, A0A1M6IW19)
  (2R)-2,3-dihydroxy-3-methylbutanoate = 3-methyl-2-oxobutanoate + H2O [RHEA:24809]
  (2R,3R)-2,3-dihydroxy-3-methylpentanoate = (S)-3-methyl-2-oxopentanoate + H2O [RHEA:27694]
Step 4 of 4: branched-chain-amino-acid transaminase (EC 2.6.1.42). Genes: SAMN05444337_2559 (A0A1M6LXW5)
  L-leucine + 2-oxoglutarate = 4-methyl-2-oxopentanoate + L-glutamate [RHEA:18321]
  L-valine + 2-oxoglutarate = 3-methyl-2-oxobutanoate + L-glutamate [RHEA:24813]
  L-isoleucine + 2-oxoglutarate = (S)-3-methyl-2-oxopentanoate + L-glutamate [RHEA:24801]
Step 4 of 4: branched-chain-amino-acid transaminase (EC 2.6.1.42). Genes: ilvE (SAMN05444337_1887, A0A1M6IVP3)
  L-isoleucine + 2-oxoglutarate = (S)-3-methyl-2-oxopentanoate + L-glutamate [RHEA:24801]
  L-valine + 2-oxoglutarate = 3-methyl-2-oxobutanoate + L-glutamate [RHEA:24813]
  L-leucine + 2-oxoglutarate = 4-methyl-2-oxopentanoate + L-glutamate [RHEA:18321]

Not placed at a step:
Other members. Genes: SAMN05444337_1891 (A0A1M6IW98)
